Chromatin organisation > nucleosome remodeling > SWI/SNF chromatin remodeling complexes > core modules
Lupinus albus, MapMan bin assignment (PLAZA 5.0)

Identifier: 12.4.1.1
Parent bin: Chromatin organisation > nucleosome remodeling > SWI/SNF chromatin remodeling complexes
Child terms with annotated genes: Chromatin organisation > nucleosome remodeling > SWI/SNF chromatin remodeling complexes > core modules > ATPase component SYD/BRM/MINU (5); Chromatin organisation > nucleosome remodeling > SWI/SNF chromatin remodeling complexes > core modules > component SWI3 (8); Chromatin organisation > nucleosome remodeling > SWI/SNF chromatin remodeling complexes > core modules > component SWP73 (5); Chromatin organisation > nucleosome remodeling > SWI/SNF chromatin remodeling complexes > core modules > component ARP7 (1); Chromatin organisation > nucleosome remodeling > SWI/SNF chromatin remodeling complexes > core modules > component BSH (1)

Chromatin organisation > nucleosome remodeling > SWI/SNF chromatin remodeling complexes > core modules > ATPase component SYD/BRM/MINU (5):
- Lalb_Chr02g0144671
- Lalb_Chr17g0339481
- Lalb_Chr13g0303901
- Lalb_Chr10g0096851
- Lalb_Chr12g0196421

Chromatin organisation > nucleosome remodeling > SWI/SNF chromatin remodeling complexes > core modules > component SWI3 (8):
Lalb_Chr01g0002611, Lalb_Chr01g0002621, Lalb_Chr03g0025761, Lalb_Chr08g0241261, Lalb_Chr11g0061371, Lalb_Chr11g0066081, Lalb_Chr11g0069411, Lalb_Chr23g0265411

Chromatin organisation > nucleosome remodeling > SWI/SNF chromatin remodeling complexes > core modules > component SWP73 (5):
- Lalb_Chr13g0297291
- Lalb_Chr06g0174291
- Lalb_Chr02g0157701
- Lalb_Chr11g0069601
- Lalb_Chr22g0360421

Chromatin organisation > nucleosome remodeling > SWI/SNF chromatin remodeling complexes > core modules > component ARP7 (1):
Lalb_Chr25g0282981

Chromatin organisation > nucleosome remodeling > SWI/SNF chromatin remodeling complexes > core modules > component BSH (1):
Lalb_Chr12g0200491
